pentose phosphate pathway

Organism: Carica papaya
Source: PapayaCyc enzyme list, placed on PMN pathways by enzyme name (computationally predicted pathway/genome database)

Identifier: PENTOSE-P-PWY
Synonyms: pentose shunt; hexose monophosphate shunt; phosphogluconate pathway; superpathway of oxidative and non-oxidative branches of pentose phosphate pathway
Pathway class: Pentose Phosphate Pathways
Sub-pathways: pentose phosphate pathway (non-oxidative branch); pentose phosphate pathway (oxidative branch) I
Evidence in the reference record: computational

Summary (from the reference record of this pathway):
General Information: The pentose phosphate pathway is an alternative way of oxidizing glucose. This oxidation is coupled with NADPH synthesis. The pathway has two primary reaction sequences: the pentose phosphate pathway (oxidative branch) I and the pentose phosphate pathway (non-oxidative branch). In the former, β-D-glucose 6-phosphate is oxidized to D-ribulose 5-phosphate; this step is the source of reducing equivalents for biosynthesis reactions in the shape of NADPH. The subsequent non-oxidative portion represents a series of transaldolase and transketolase reactions, in which D-ribulose 5-phosphate is converted into β-D-fructofuranose 6-phosphate and D-glyceraldehyde 3-phosphate. As a result this pathway is a source of reducing power and is also important for the conversion of hexoses to pentoses. This pathway is usually understood to be cytosolic. However, it was shown in spinach that the complete set of pentose phosphate pathway enzymes could be found in the chloroplasts of leaf cells, whereas only enzymes covering the first two steps of the pathway could be found in the cytosol [PMID 12228497].

Reaction steps:
[pentose phosphate pathway (oxidative branch) I]
1. D-glucopyranose 6-phosphate + NADP+ => 6-phospho D-glucono-1,5-lactone + NADPH + H+ (EC 1.1.1.49; GLU6PDEHYDROG-RXN)
   enzyme: NADP+-dependent glucose-6-phosphate dehydrogenase, encoded by EVM.TU.SUPERCONTIG_211.24, EVM.TU.SUPERCONTIG_48.205, EVM.TU.SUPERCONTIG_99.51, EVM.TU.SUPERCONTIG_130.39
2. 6-phospho D-glucono-1,5-lactone + H2O => H+ + D-gluconate 6-phosphate (EC 3.1.1.31; 6PGLUCONOLACT-RXN)
   enzyme: 6-phosphogluconolactonase, encoded by EVM.TU.SUPERCONTIG_3.135, EVM.TU.SUPERCONTIG_36.1, EVM.TU.SUPERCONTIG_1.149
3. D-gluconate 6-phosphate + NADP+ => D-ribulose 5-phosphate + CO2 + NADPH (EC 1.1.1.44; RXN-9952)
   enzyme: 6-phosphogluconate dehydrogenase, decarboxylating, encoded by EVM.TU.SUPERCONTIG_53.7, EVM.TU.SUPERCONTIG_122.20, EVM.TU.SUPERCONTIG_70.14
[pentose phosphate pathway (non-oxidative branch)]
4. D-ribulose 5-phosphate <=> D-xylulose 5-phosphate (EC 5.1.3.1; RIBULP3EPIM-RXN)
   enzyme: ribulose-phosphate 3-epimerase, encoded by EVM.TU.SUPERCONTIG_111.26, EVM.TU.SUPERCONTIG_171.31
5. D-ribulose 5-phosphate <=> D-ribose 5-phosphate (EC 5.3.1.6; RIB5PISOM-RXN)
   enzyme: ribose-5-phosphate isomerase, encoded by EVM.TU.SUPERCONTIG_285.1, evm.TU.contig_33583, EVM.TU.SUPERCONTIG_117.66, EVM.TU.SUPERCONTIG_117.78, EVM.TU.SUPERCONTIG_65.113
6. D-ribose 5-phosphate + D-xylulose 5-phosphate <=> D-sedoheptulose 7-phosphate + D-glyceraldehyde 3-phosphate (EC 2.2.1.1; 1TRANSKETO-RXN)
   enzyme: transketolase, encoded by EVM.TU.SUPERCONTIG_3.290, EVM.TU.SUPERCONTIG_18.104
   follows step 4
7. D-sedoheptulose 7-phosphate + D-glyceraldehyde 3-phosphate <=> β-D-fructofuranose 6-phosphate + D-erythrose 4-phosphate (EC 2.2.1.2; TRANSALDOL-RXN)
   enzyme: transaldolase, encoded by EVM.TU.SUPERCONTIG_2215.1, EVM.TU.SUPERCONTIG_29.127, EVM.TU.SUPERCONTIG_38.67, EVM.TU.SUPERCONTIG_18.104
8. D-erythrose 4-phosphate + D-xylulose 5-phosphate <=> β-D-fructofuranose 6-phosphate + D-glyceraldehyde 3-phosphate (EC 2.2.1.1; 2TRANSKETO-RXN)
   enzyme: transketolase, encoded by EVM.TU.SUPERCONTIG_3.290, EVM.TU.SUPERCONTIG_18.104

Genes (22): EVM.TU.SUPERCONTIG_211.24, EVM.TU.SUPERCONTIG_48.205, EVM.TU.SUPERCONTIG_99.51, EVM.TU.SUPERCONTIG_130.39, EVM.TU.SUPERCONTIG_3.135, EVM.TU.SUPERCONTIG_36.1, EVM.TU.SUPERCONTIG_1.149, EVM.TU.SUPERCONTIG_53.7, EVM.TU.SUPERCONTIG_122.20, EVM.TU.SUPERCONTIG_70.14, EVM.TU.SUPERCONTIG_111.26, EVM.TU.SUPERCONTIG_171.31, EVM.TU.SUPERCONTIG_285.1, evm.TU.contig_33583, EVM.TU.SUPERCONTIG_117.66, EVM.TU.SUPERCONTIG_117.78, EVM.TU.SUPERCONTIG_65.113, EVM.TU.SUPERCONTIG_3.290, EVM.TU.SUPERCONTIG_18.104, EVM.TU.SUPERCONTIG_2215.1, EVM.TU.SUPERCONTIG_29.127, EVM.TU.SUPERCONTIG_38.67
